A KEGG organism pathway
Organism: Methylomonas paludis (Prokaryotes > Bacteria > other Gammaproteobacteria > Methylomonas)
Genes are placed on KEGG's reference pathway by orthology. The organism may not use every step.

## Reaction sequence 1
1) L-Serine <=> O-Acetyl-L-serine. L-Serine + Acetyl-CoA <=> O-Acetyl-L-serine + CoA (R00586, EC 2.3.1.30). Catalysed by serine O-acetyltransferase: cysE (KEF85_01915), KEF85_12715.
2) O-Acetyl-L-serine + Hydrogen sulfide => L-Cysteine. O-Acetyl-L-serine + Hydrogen sulfide <=> L-Cysteine + Acetate (R00897, EC 2.5.1.47). Catalysed by cysteine synthase: cysK (KEF85_06550), cysK (KEF85_12720).

## Reaction sequence 2 (genes listed for only part of it)
1) L-Methionine => S-Adenosyl-L-methionine. Orthophosphate + Diphosphate + S-Adenosyl-L-methionine <=> ATP + L-Methionine + H2O (R00177, EC 2.5.1.6). Catalysed by S-adenosylmethionine synthetase: metK (KEF85_14050).
2) S-Adenosyl-L-methionine => S-Adenosylmethioninamine. S-Adenosyl-L-methionine + H+ <=> S-Adenosylmethioninamine + CO2 (R00178, EC 4.1.1.50). Catalysed by S-adenosylmethionine decarboxylase: speD (KEF85_16055).
3) S-Adenosylmethioninamine => 5'-Methylthioadenosine. S-Adenosylmethioninamine + Putrescine <=> 5'-Methylthioadenosine + Spermidine (R01920, EC 2.5.1.16). Catalysed by spermidine synthase: speE (KEF85_00955), KEF85_06900.
4) 5'-Methylthioadenosine => 5-Methylthio-D-ribose. Reaction R01401. No gene is listed for this step.
5) 5-Methylthio-D-ribose => S-Methyl-5-thio-D-ribose 1-phosphate. Reaction R04143. No gene is listed for this step.
- Alternative to steps 4-5: 5'-Methylthioadenosine => S-Methyl-5-thio-D-ribose 1-phosphate. 5'-Methylthioadenosine + Orthophosphate <=> Adenine + S-Methyl-5-thio-D-ribose 1-phosphate (R01402, EC 2.4.2.28). Catalysed by purine-nucleoside/S-methyl-5'-thioadenosine phosphorylase / adenosine deaminase: pgeF (KEF85_00435).
6) S-Methyl-5-thio-D-ribose 1-phosphate <=> S-Methyl-5-thio-D-ribulose 1-phosphate (R04420, EC 5.3.1.23). Catalysed by methylthioribose-1-phosphate isomerase: mtnA (KEF85_07485).
7) S-Methyl-5-thio-D-ribulose 1-phosphate => 2,3-Diketo-5-methylthiopentyl-1-phosphate. S-Methyl-5-thio-D-ribulose 1-phosphate <=> 2,3-Diketo-5-methylthiopentyl-1-phosphate + H2O (R07392, EC 4.2.1.109). Catalysed by methylthioribulose-1-phosphate dehydratase: KEF85_16515.
8) 2,3-Diketo-5-methylthiopentyl-1-phosphate => 2-Hydroxy-3-keto-5-methylthiopentenyl-1-phosphate. Reaction R07393. No gene is listed for this step.
9) 2-Hydroxy-3-keto-5-methylthiopentenyl-1-phosphate => 1,2-Dihydroxy-5-(methylthio)pent-1-en-3-one. Reaction R07394. No gene is listed for this step.
- Alternative to steps 8-9: 2,3-Diketo-5-methylthiopentyl-1-phosphate => 1,2-Dihydroxy-5-(methylthio)pent-1-en-3-one. 2,3-Diketo-5-methylthiopentyl-1-phosphate + H2O <=> 1,2-Dihydroxy-5-(methylthio)pent-1-en-3-one + Orthophosphate (R07395, EC 3.1.3.77). Catalysed by enolase-phosphatase E1: mtnC (KEF85_16505).
10) 1,2-Dihydroxy-5-(methylthio)pent-1-en-3-one => 4-Methylthio-2-oxobutanoic acid. 1,2-Dihydroxy-5-(methylthio)pent-1-en-3-one + Oxygen <=> 4-Methylthio-2-oxobutanoic acid + Formate (R07364, EC 1.13.11.54). Catalysed by 1,2-dihydroxy-3-keto-5-methylthiopentene dioxygenase: KEF85_16510.
11) 4-Methylthio-2-oxobutanoic acid => L-Methionine. Reaction R07396 or R12507. No gene is listed for this step.

## Reaction sequence 3 (genes listed for only part of it)
1) L-Aspartate => 4-Phospho-L-aspartate. ATP + L-Aspartate <=> ADP + 4-Phospho-L-aspartate (R00480, EC 2.7.2.4). Catalysed by aspartate kinase: KEF85_11395.
2) 4-Phospho-L-aspartate => L-Aspartate 4-semialdehyde. L-Aspartate 4-semialdehyde + Orthophosphate + NADP+ <=> 4-Phospho-L-aspartate + NADPH + H+ (R02291, EC 1.2.1.11). Catalysed by aspartate-semialdehyde dehydrogenase: KEF85_00740.
3) L-Aspartate 4-semialdehyde <=> L-Homoserine. L-Homoserine + NAD+ <=> L-Aspartate 4-semialdehyde + NADH + H+ (R01773, EC 1.1.1.3). Catalysed by homoserine dehydrogenase: KEF85_05130. Alternatively: L-Homoserine + NADP+ <=> L-Aspartate 4-semialdehyde + NADPH + H+ (R01775, EC 1.1.1.3). Catalysed by homoserine dehydrogenase: KEF85_05130.
4) L-Homoserine <=> O-Succinyl-L-homoserine. Succinyl-CoA + L-Homoserine <=> CoA + O-Succinyl-L-homoserine (R01777, EC 2.3.1.46). Catalysed by homoserine O-succinyltransferase/O-acetyltransferase: KEF85_11245.
5) O-Succinyl-L-homoserine => L-Cystathionine. Reaction R03260. No gene is listed for this step.
6) From the product of step 3: L-Homoserine => O-Phospho-L-homoserine. Reaction R01771. No gene is listed for this step.
7) O-Phospho-L-homoserine => L-Cystathionine. Reaction R13363. No gene is listed for this step.
8) L-Cystathionine => L-Homocysteine. Reaction R01286. No gene is listed for this step.
9) L-Homocysteine => L-Methionine. 5-Methyltetrahydrofolate + L-Homocysteine <=> Tetrahydrofolate + L-Methionine (R00946, EC 2.1.1.13). Catalysed by 5-methyltetrahydrofolate--homocysteine methyltransferase: metH (KEF85_16285). Alternatively: 5-Methyltetrahydropteroyltri-L-glutamate + L-Homocysteine <=> Tetrahydropteroyltri-L-glutamate + L-Methionine (R04405, EC 2.1.1.14). Catalysed by 5-methyltetrahydropteroyltriglutamate--homocysteine methyltransferase: metE (KEF85_02080).

## Further reactions
- S-Adenosyl-L-homocysteine => L-Homocysteine. S-Adenosyl-L-homocysteine + H2O <=> Adenosine + L-Homocysteine (R00192, EC 3.13.2.1). Catalysed by adenosylhomocysteinase: KEF85_14045.
- 5'-Methylthioadenosine => 5'-S-Methyl-5'-thioinosine. 5'-Methylthioadenosine + H2O <=> 5'-S-Methyl-5'-thioinosine + Ammonia (R09660, EC 3.5.4.31). Catalysed by 5-methylthioadenosine/S-adenosylhomocysteine deaminase: KEF85_07480.
- 5'-S-Methyl-5'-thioinosine => S-Methyl-5-thio-D-ribose 1-phosphate. 5'-S-Methyl-5'-thioinosine + Orthophosphate <=> Hypoxanthine + S-Methyl-5-thio-D-ribose 1-phosphate (R09668, EC 2.4.2.44). Catalysed by 5'-methylthioinosine phosphorylase: KEF85_11115.
- 1,2-Dihydroxy-5-(methylthio)pent-1-en-3-one => 3-(Methylthio)propanoate. 1,2-Dihydroxy-5-(methylthio)pent-1-en-3-one + Oxygen <=> 3-(Methylthio)propanoate + Formate + CO (R07363, EC 1.13.11.53). Catalysed by 1,2-dihydroxy-3-keto-5-methylthiopentene dioxygenase: KEF85_16510.
- S-Inosyl-L-homocysteine => S-Adenosyl-L-homocysteine. S-Adenosyl-L-homocysteine + H2O <=> S-Inosyl-L-homocysteine + Ammonia (R00193, EC 3.5.4.28). Catalysed by 5-methylthioadenosine/S-adenosylhomocysteine deaminase: KEF85_07480.
- L-Homoserine => O-Acetyl-L-homoserine. Acetyl-CoA + L-Homoserine <=> CoA + O-Acetyl-L-homoserine (R01776, EC 2.3.1.31). Catalysed by homoserine O-succinyltransferase/O-acetyltransferase: KEF85_11245.
- 2-Oxobutanoate <=> (S)-2-Aminobutanoate. (S)-2-Aminobutanoate + 2-Oxoglutarate <=> 2-Oxobutanoate + L-Glutamate (R10991, EC 2.6.1.42). Catalysed by branched-chain amino acid aminotransferase: KEF85_01800.
- (S)-2-Aminobutanoate => gamma-L-Glutamyl-L-2-aminobutyrate. ATP + L-Glutamate + (S)-2-Aminobutanoate <=> ADP + Orthophosphate + gamma-L-Glutamyl-L-2-aminobutyrate (R10993, EC 6.3.2.2). Catalysed by glutamate---cysteine ligase: KEF85_03690.
- O-Succinyl-L-homoserine => L-Homocysteine. O-Succinyl-L-homoserine + Hydrogen sulfide <=> L-Homocysteine + Succinate (R01288, EC 2.5.1.-). Catalysed by O-succinylhomoserine sulfhydrylase: KEF85_12225.
- 3-Sulfino-L-alanine => 3-Sulfinylpyruvate. 3-Sulfino-L-alanine + 2-Oxoglutarate <=> 3-Sulfinylpyruvate + L-Glutamate (R02619, EC 2.6.1.1). Catalysed by aspartate aminotransferase: KEF85_09890.
- Mercaptopyruvate => Pyruvate. Mercaptopyruvate + Thioredoxin <=> Hydrogen sulfide + Pyruvate + Thioredoxin disulfide (R03105, EC 2.8.1.2). Catalysed by thiosulfate/3-mercaptopyruvate sulfurtransferase: KEF85_02150.
- L-Cysteine <=> Mercaptopyruvate. L-Cysteine + 2-Oxoglutarate <=> Mercaptopyruvate + Glutamate (R00896, EC 2.6.1.1). Catalysed by aspartate aminotransferase: KEF85_09890.
- L-Cysteate <=> 3-Sulfopyruvate. L-Cysteate + 2-Oxoglutarate <=> 3-Sulfopyruvate + L-Glutamate (R02433, EC 2.6.1.1). Catalysed by aspartate aminotransferase: KEF85_09890.
- O-Phospho-L-serine <=> 3-Phosphonooxypyruvate. O-Phospho-L-serine + 2-Oxoglutarate <=> 3-Phosphonooxypyruvate + L-Glutamate (R04173, EC 2.6.1.52). Catalysed by phosphoserine aminotransferase: serC (KEF85_08565).
- 3-Phosphonooxypyruvate <=> 3-Phospho-D-glycerate. 3-Phospho-D-glycerate + NAD+ <=> 3-Phosphonooxypyruvate + NADH + H+ (R01513, EC 1.1.1.95). Catalysed by D-3-phosphoglycerate dehydrogenase / 2-oxoglutarate reductase: serA (KEF85_06155).
- O-Phospho-L-serine => L-Cysteine. O-Phospho-L-serine + Hydrogen sulfide <=> L-Cysteine + Orthophosphate (R07274, EC 2.5.1.47). Catalysed by cysteine synthase: cysK.
- O-Acetyl-L-serine => S-Sulfo-L-cysteine. O-Acetyl-L-serine + Thiosulfate <=> S-Sulfo-L-cysteine + Acetate (R03132, EC 2.5.1.144). Catalysed by S-sulfo-L-cysteine synthase (O-acetyl-L-serine-dependent): cysM (KEF85_09080).
- (2R)-3-Sulfolactate <=> 3-Sulfopyruvate. (2R)-3-Sulfolactate + NAD+ <=> 3-Sulfopyruvate + NADH + H+ (R07136, EC 1.1.1.37). Catalysed by malate dehydrogenase: KEF85_02445.

This pathway is Cysteine and methionine metabolism - Methylomonas paludis.
KEGG pathway mpad00270
Class: Metabolism > Amino acid metabolism

Cysteine and methionine are sulfur-containing amino acids. Cysteine is synthesized from serine through different pathways in different organism groups. In bacteria and plants, cysteine is converted from serine (via acetylserine) by transfer of hydrogen sulfide. In animals, methionine-derived homocysteine is used as sulfur source and its condensation product with serine (cystathionine) is converted to cysteine. Cysteine is metabolized to pyruvate in multiple routes. Methionine is an essential amino acid, which animals cannot synthesize. In bacteria and plants, methionine is synthesized from aspartate. S-Adenosylmethionine (SAM), synthesized from methionine and ATP, is a methyl group donor in many important transfer reactions including DNA methylation for regulation of gene expression. SAM may also be used to regenerate methionine in the methionine salvage pathway.

## Modules complete in this genome
- Cysteine biosynthesis, serine => cysteine (M00021)
